Translation factors in Actibacterium EMB200-NS6

Genome GCF_001305615.1 (Alphaproteobacteria); 10 of 21 orthologous groups present.

- TufA, Translation elongation factor EF-Tu, a GTPase (COG0050): TQ29_RS01840 (WP_054537798.1, 391 aa)
- Pth, Peptidyl-tRNA hydrolase (COG0193; EC 3.1.1.29): TQ29_RS03800 (WP_054538083.1, 225 aa)
  an N-acyl-L-alpha-aminoacyl-tRNA + H2O = an N-acyl-L-amino acid + a tRNA + H(+)
- PrfA, Protein chain release factor RF1 (COG0216): TQ29_RS07495 (WP_054538654.1, 350 aa)
- Efp, Translation elongation factor P (EF-P)/translation initiation factor 5A (eIF-5A) (COG0231): TQ29_RS12185 (WP_054539385.1, 187 aa)
- Tsf, Translation elongation factor EF-Ts (COG0264): TQ29_RS08775 (WP_054538840.1, 291 aa)
- InfC, Translation initiation factor IF-3 (COG0290): TQ29_RS06665 (WP_235213593.1, 164 aa)
- FusA, Translation elongation factor EF-G, a GTPase (COG0480): TQ29_RS01910 (WP_054537803.1, 705 aa)
- InfB, Translation initiation factor IF-2, a GTPase (COG0532): TQ29_RS00395 (WP_054537577.1, 838 aa)
- PrfB, Protein chain release factor PrfB (COG1186): TQ29_RS01055 (WP_054537680.1, 140 aa), TQ29_RS10890 (WP_037207958.1, 375 aa)
- PrfC, Peptide chain release factor RF-3 (COG4108): TQ29_RS06435 (WP_054538484.1, 535 aa)
Not found in this genome: SUI1 (COG0023), InfA (COG0361), SUI2 (COG1093), GCD2 (COG1184), eRF1 (COG1503), GCD7 (COG1601), TIF6 (COG1976), EFB1 (COG2092), SelB (COG3276), TEF1 (COG5256), GCD11 (COG5257)
